Organism: Rattus norvegicus (translated from human by orthology)

Regulation collected from pathway and interaction resources:
- Binding partners, no direction known: A0A0G2JUH9 [HuRI, IntAct; PMID 21516116, 25416956, 32296183]; A0A0G2K8J9 [HuRI, IntAct; PMID 25416956, 32296183]; A0A8I5ZTU1 [HuRI, IntAct; PMID 25416956, 32296183]; A6HQV7 [HuRI, IntAct; PMID 25416956, 32296183]; A6IXV7 [HuRI, IntAct; PMID 25416956, 32296183]; Brd4 [HINT, IntAct; PMID 33961781, 35016035]; Cep55 [HuRI, IntAct; PMID 25416956, 32296183]; Cog6 [HuRI, IntAct; PMID 27107012, 32296183]; Exosc8 [HuRI, IntAct; PMID 25416956, 32296183]; Fhl3 [HuRI, IntAct; PMID 25416956, 31515488, 32296183]; Fsd2 [HuRI, IntAct; PMID 25416956, 32296183]; Kpna3 [HINT, HuRI, IntAct; PMID 35016035, 32296183]; Krt31 [HuRI, IntAct; PMID 25416956, 32296183]; Krt33a [HuRI, IntAct; PMID 25416956, 32296183]; Krt40 [HuRI, IntAct; PMID 25416956, 32296183]; Ldoc1 [HuRI, IntAct; PMID 25416956, 32296183]; Mid2 [HuRI, IntAct; PMID 25416956, 32296183]; Pstpip1 [HuRI, IntAct; PMID 25416956, 32296183]; Traf2 [HuRI, IntAct; PMID 25416956, 32296183]; Trim23 [HuRI, InnateDB, IntAct; PMID 25416956, 32296183]; Zfp212 [HuRI, IntAct; PMID 25416956, 31515488, 32296183]

Target: A0A8I6B451
Identifier: A0A8I6B451